# Ascorbate and aldarate metabolism - Massilia sp. WG5
KEGG pathway masw00053
Organism: Massilia sp. WG5 (Prokaryotes > Bacteria > Betaproteobacteria > Massilia)
Projected from a reference pathway through KEGG orthologs, so not all of it need apply to this organism.
Class: Metabolism > Carbohydrate metabolism

UDP-GlcA/GalA biosynthesis, UDP-Glc => UDP-GlcA => UDP-GalA (module M00999, complete in this genome)
1) UDP-glucose => UDP-glucuronate. UDP-glucose + H2O + 2 NAD+ <=> UDP-glucuronate + 2 NADH + 2 H+ (R00286, EC 1.1.1.22). Catalysed by UDPglucose 6-dehydrogenase: AM586_08320.
2) UDP-glucuronate <=> UDP-D-galacturonate (R01385, EC 5.1.3.6). Catalysed by UDP-glucuronate 4-epimerase: AM586_12280.

Further reactions
* L-Galactose => L-Galactono-1,4-lactone. L-Galactose + NAD+ <=> L-Galactono-1,4-lactone + NADH + H+ (R07675, EC 1.1.1.122). Catalysed by D-threo-aldose 1-dehydrogenase: AM586_21800.
* D-Glucuronolactone <=> D-Glucarate. D-Glucuronolactone + NAD+ + 2 H2O <=> D-Glucarate + NADH + H+ (R02957, EC 1.2.1.3). Catalysed by aldehyde dehydrogenase (NAD+): AM586_06095, AM586_11160, AM586_11325.
* D-Glucarate <=> 5-Dehydro-4-deoxy-D-glucarate. D-Glucarate <=> 5-Dehydro-4-deoxy-D-glucarate + H2O (R02752, EC 4.2.1.40). Catalysed by glucarate dehydratase: gudD (AM586_16630), gudD (AM586_23235).
* 5-Dehydro-4-deoxy-D-glucarate <=> 2,5-Dioxopentanoate. 5-Dehydro-4-deoxy-D-glucarate <=> 2,5-Dioxopentanoate + H2O + CO2 (R02279, EC 4.2.1.41). Catalysed by 5-dehydro-4-deoxyglucarate dehydratase: AM586_16605.
* 2,5-Dioxopentanoate <=> 2-Oxoglutarate. 2,5-Dioxopentanoate + NADP+ + H2O <=> 2-Oxoglutarate + NADPH + H+ (R00264, EC 1.2.1.26, 1.2.1.3). Catalysed by aldehyde dehydrogenase (NAD+): AM586_06095, AM586_11160, AM586_11325; 2,5-dioxopentanoate dehydrogenase: AM586_16740, AM586_16610.
* 5-Dehydro-4-deoxy-D-glucarate <=> 2-Hydroxy-3-oxopropanoate + Pyruvate. 5-Dehydro-4-deoxy-D-glucarate <=> Pyruvate + 2-Hydroxy-3-oxopropanoate (R02754, EC 4.1.2.20). Catalysed by 2-dehydro-3-deoxyglucarate aldolase: AM586_23240.
* 2-Hydroxy-3-oxopropanoate + Pyruvate <=> 2-Dehydro-3-deoxy-D-glucarate (R03277, EC 4.1.2.20). Catalysed by 2-dehydro-3-deoxyglucarate aldolase: AM586_23240.
* D-Glucarate <=> 2-Dehydro-3-deoxy-D-glucarate. D-Glucarate <=> 2-Dehydro-3-deoxy-D-glucarate + H2O (R08056, EC 4.2.1.40). Catalysed by glucarate dehydratase: gudD.
* L-Arabinono-1,4-lactone <=> L-Arabinonate. L-Arabinono-1,4-lactone + H2O <=> L-Arabinonate (R02526, EC 3.1.1.15). Catalysed by L-arabinonolactonase: AM586_16755.
* L-Arabinonate <=> 2-Dehydro-3-deoxy-L-arabinonate. L-Arabinonate <=> 2-Dehydro-3-deoxy-L-arabinonate + H2O (R02522, EC 4.2.1.25). Catalysed by L-arabonate dehydrase: AM586_16750.
* D-Galactarate <=> 5-Dehydro-4-deoxy-D-glucarate. D-Galactarate <=> 5-Dehydro-4-deoxy-D-glucarate + H2O (R05608, EC 4.2.1.42). Catalysed by galactarate dehydratase: garD (AM586_23215); L-talarate/galactarate dehydratase: AM586_05720.

Modules complete in this genome
* UDP-GlcA/GalA biosynthesis, UDP-Glc => UDP-GlcA => UDP-GalA (M00999)
